A KEGG organism pathway
Organism: Acinetobacter faecalis ANC 7201
Derived from the reference map by orthology, which does not show that the pathway is active here.
Only part of this genome's gene assignments is listed here.

[Reactions]
- sn-Glycerol 3-phosphate => 1-Acyl-sn-glycerol 3-phosphate. sn-Glycerol 3-phosphate + Acyl-CoA <=> 1-Acyl-sn-glycerol 3-phosphate + CoA (R00851, EC 2.3.1.15). Catalysed by glycerol-3-phosphate O-acyltransferase: plsB (P3S51_11370).

The pathway described above: Glycerolipid metabolism - Acinetobacter faecalis ANC 7201
KEGG pathway afal00561
Class: Metabolism > Lipid metabolism
